Organism: Mus musculus (translated from human by orthology)
Evidence: text mining, prediction, high-throughput screens or automatic expansion of pathway diagrams; not curated as such by hand

Text-mined or predicted regulation:
Transcription factors without a cited paper, each regulates transcription of [this gene product]: Prdm14 [PAZAR, DoRothEA confidence D]

Target: Rnase9
Identifier: P60154
Protein name: Inactive ribonuclease-like protein 9